Sec pathway in Rhodocyclaceae bacterium Thauera-like

Genome GCA_002863805.1 (Betaproteobacteria); 8 of 9 orthologous groups present.

- SecA, Preprotein translocase subunit SecA (COG0653): B4966_12570 (AUM00897.1, 907 aa)
- SecB, Preprotein translocase subunit SecB (COG1952): B4966_03840 (AUL99398.1, 150 aa)
- SecE, Preprotein translocase subunit SecE (COG0690): B4966_02175 (AUL99112.1, 115 aa)
- SecG, Protein translocase subunit SecG (COG1314): B4966_04725 (AUL99551.1, 120 aa)
- SecY, Preprotein translocase subunit SecY (COG0201): B4966_02340 (AUL99144.1, 441 aa)
- Srp, Signal recognition particle GTPase Srp/Ffh (COG0541): B4966_11170 (AUM00664.1, 453 aa)
- FtsY, Signal recognition particle GTPase FtsY (COG0552): B4966_02845 (AUM01406.1, 343 aa)
- YidC, Membrane protein insertase Oxa1/YidC/SpoIIIJ (COG0706): B4966_15190 (AUM01351.1, 550 aa)
Not found in this genome: Oxa1 (COG1422)
